Organism: Mus musculus
Source: Rat Genome Database disease ontology annotations
Evidence codes: ISO sequence orthology

Genes annotated directly (17):
- Ace (angiotensin I converting enzyme): disease progression, ISO PMID:15315169
- Agt (angiotensinogen): ISO PMID:16521052 | severity, ISO PMID:20702504
- C3 (complement component 3): ISO from CTD PMID:1353212
- Ccl2 (C-C motif chemokine ligand 2): ISO PMID:25839768 | susceptibility, ISO PMID:26234573
- Cd86 (CD86 antigen): treatment, ISO PMID:27030970
- H2-Aa (histocompatibility 2, class II antigen A, alpha): susceptibility, ISO PMID:11836690
- Hmox1 (heme oxygenase 1): ISO PMID:20013271
- Igf1 (insulin-like growth factor 1): ISO PMID:20013271
- Il1rn (interleukin 1 receptor antagonist): ISO PMID:9186886
- Il27 (interleukin 27): ISO PMID:33280050
- Il5 (interleukin 5): ISO PMID:16787590
- Kng1 (kininogen 1): ISO PMID:26098644
- Kng2 (kininogen 2): ISO PMID:26098644
- Mefv (Mediterranean fever): ISO PMID:20602240; ISO PMID:22451026 | susceptibility, ISO PMID:25232290
- Plat (plasminogen activator, tissue): ISO PMID:9543574
- Plau (plasminogen activator, urokinase): ISO from CTD PMID:12671112
- Pon1 (paraoxonase 1): susceptibility, ISO PMID:19967651

Disease: IgA vasculitis
A hypersensitivity vasculitis that is characterized by purpura (purplish plaques), arthralgia, gastrointestinal upset, and/or glomerulonephritis, and may be related to increased immune response following an infection.
Identifier: DOID:11123
Synonyms: allergic purpura; Anaphylactoid Purpura; autoimmune purpura; Hemorrhagic Vasculitis; Henoch Purpura; Henoch-Schoenlein purpura
Parent terms: is a purpura; is a vascular hemostatic disease; is a hypersensitivity vasculitis
